A KEGG organism pathway
Organism: Sinorhizobium meliloti GR4 (Prokaryotes > Bacteria > Alphaproteobacteria > Sinorhizobium)
Genes are placed on KEGG's reference pathway by orthology. The organism may not use every step.

Reactions
  3-Hydroxyanthranilate => Cinnavalininate. 2 3-Hydroxyanthranilate + 4 Oxygen <=> Cinnavalininate + 2 Superoxide + 2 Hydrogen peroxide + 2 H+ (R02670, EC 1.11.1.21, 1.11.1.6). Catalysed by catalase: C770_GR4Chr0760, C770_GR4pD0041; catalase-peroxidase: C770_GR4pC0013.
  Indole-3-acetaldehyde => Indole-3-acetate. Indole-3-acetaldehyde + NAD+ + H2O <=> Indole-3-acetate + NADH + H+ (R02678, EC 1.2.1.3). Catalysed by aldehyde dehydrogenase (NAD+): C770_GR4Chr2605, C770_GR4pC0382, C770_GR4pD0774.
  (Indol-3-yl)acetamide => Indole-3-acetate. (Indol-3-yl)acetamide + H2O <=> Indole-3-acetate + Ammonia (R03096, EC 3.5.1.4). Catalysed by amidase: C770_GR4pC0020, C770_GR4pC0624.
  3-Indoleacetonitrile => (Indol-3-yl)acetamide. (Indol-3-yl)acetamide <=> 3-Indoleacetonitrile + H2O (R04020, EC 4.2.1.84). Catalysed by nitrile hydratase subunit alpha: C770_GR4Chr2160; nitrile hydratase subunit beta: C770_GR4Chr2159.
  2-Oxoadipate => Glutaryl-CoA. 2-Oxoadipate + CoA + NAD+ <=> Glutaryl-CoA + CO2 + NADH + H+ (R01933, EC 1.2.1.-). Catalysed by dihydrolipoyl dehydrogenase: C770_GR4Chr1470, C770_GR4Chr3065, C770_GR4Chr3185; 2-oxoglutarate dehydrogenase E2 component (dihydrolipoamide succinyltransferase): C770_GR4Chr3189, C770_GR4pD0029.
  Glutaryl-CoA => Crotonoyl-CoA. Glutaryl-CoA + Electron-transferring flavoprotein <=> Crotonoyl-CoA + Reduced electron-transferring flavoprotein + CO2 (R02488, EC 1.3.8.6). Catalysed by glutaryl-CoA dehydrogenase: C770_GR4pD0730.
  Crotonoyl-CoA => (S)-3-Hydroxybutanoyl-CoA. (S)-3-Hydroxybutanoyl-CoA <=> Crotonoyl-CoA + H2O (R03026, EC 4.2.1.17). Catalysed by enoyl-CoA hydratase: C770_GR4Chr0375; 3-hydroxyacyl-CoA dehydrogenase / enoyl-CoA hydratase / 3-hydroxybutyryl-CoA epimerase: C770_GR4Chr0529.
  (S)-3-Hydroxybutanoyl-CoA => Acetoacetyl-CoA. (S)-3-Hydroxybutanoyl-CoA + NAD+ <=> Acetoacetyl-CoA + NADH + H+ (R01975, EC 1.1.1.35). Catalysed by 3-hydroxyacyl-CoA dehydrogenase / enoyl-CoA hydratase / 3-hydroxybutyryl-CoA epimerase: C770_GR4Chr0529.
  Acetoacetyl-CoA => Acetyl-CoA. 2 Acetyl-CoA <=> CoA + Acetoacetyl-CoA (R00238, EC 2.3.1.9). Catalysed by acetyl-CoA C-acetyltransferase: C770_GR4Chr0530, C770_GR4Chr0885, C770_GR4Chr1732, C770_GR4Chr3357, C770_GR4pC0585.
  5-Hydroxyindoleacetaldehyde => 5-Hydroxyindoleacetate. 5-Hydroxyindoleacetaldehyde + NAD+ + H2O <=> 5-Hydroxyindoleacetate + H+ + NADH (R04903, EC 1.2.1.3). Catalysed by aldehyde dehydrogenase (NAD+): C770_GR4Chr2605, C770_GR4pC0382, C770_GR4pD0774.

Name of this pathway: Tryptophan metabolism - Sinorhizobium meliloti GR4
KEGG pathway smeg00380
Class: Metabolism > Amino acid metabolism
